MapMan bin: RNA processing > RNA modification > tRNA methylation > tRNA guanosine-methyltransferase (TRM10)
Species: Salvia bowleyana
Database: MapMan bin assignment (PLAZA 5.0)
Identifier: 16.5.7.11
Parent bin: RNA processing > RNA modification > tRNA methylation

Genes assigned to this bin (1):
- SalBow8G5358
